D-alanine biosynthesis in Rhizobium giardinii

Class: Amino-acid biosynthesis. Proteins placed by automatic annotation (unreviewed entries).

Sub-pathway: D-alanine from L-alanine
Step 1 of 1: alanine racemase (EC 5.1.1.1). Genes: GGD55_003001 (A0A7W8UBF2), GGD55_004267 (A0A7W8UDT6), GGD55_004243 (A0A7W8XAB8), GGD55_005862 (A0A7W8XCQ1)
  L-alanine = D-alanine [RHEA:20249]
